O-Antigen nucleotide sugar biosynthesis - Paenisporosarcina cavernae
KEGG pathway paek00541
Organism: Paenisporosarcina cavernae (Prokaryotes > Bacteria > Bacilli > Paenisporosarcina)
Projected from a reference pathway through KEGG orthologs, so not all of it need apply to this organism.
Only part of this genome's gene assignments is listed here.
Class: Metabolism > Glycan biosynthesis and metabolism

Reactions:
GDP-4-dehydro-6-deoxy-D-mannose => GDP-4-amino-4,6-dideoxy-alpha-D-mannose. GDP-4-amino-4,6-dideoxy-alpha-D-mannose + 2-Oxoglutarate <=> GDP-4-dehydro-6-deoxy-D-mannose + L-Glutamate (R10460, EC 2.6.1.102). Catalysed by perosamine synthetase: D3873_03350.
UDP-N-acetyl-alpha-D-glucosamine <=> UDP-N-acetyl-D-mannosamine (R00420, EC 5.1.3.14). Catalysed by UDP-N-acetylglucosamine 2-epimerase (non-hydrolysing): D3873_02675.
D-Glucose 1-phosphate <=> UDP-glucose. UTP + D-Glucose 1-phosphate <=> Diphosphate + UDP-glucose (R00289, EC 2.7.7.9). Catalysed by UTP--glucose-1-phosphate uridylyltransferase: galU (D3873_03150).
N-Acetyl-alpha-D-glucosamine 1-phosphate => UDP-N-acetyl-alpha-D-glucosamine. UTP + N-Acetyl-alpha-D-glucosamine 1-phosphate <=> Diphosphate + UDP-N-acetyl-alpha-D-glucosamine (R00416, EC 2.7.7.23). Catalysed by bifunctional UDP-N-acetylglucosamine pyrophosphorylase / glucosamine-1-phosphate N-acetyltransferase: glmU (D3873_13110).

Modules complete in this genome:
UDP-ManNAcA biosynthesis, UDP-GlcNAc => UDP-ManNAcA (M01014)
